Protein lipoylation via exogenous pathway in Cryptosporidium andersoni

Class: Protein modification. Proteins placed by automatic annotation (unreviewed entries).

Sub-pathway: protein N(6)-(lipoyl)lysine from lipoate
Step 1 of 2: lipoate--protein ligase (EC 6.3.1.20). Genes: cand_006980 (A0A1J4MT79)
  L-lysyl-[lipoyl-carrier protein] + (R)-lipoate + ATP = N(6)-[(R)-lipoyl]-L-lysyl-[lipoyl-carrier protein] + AMP + diphosphate + H(+) [RHEA:49288]
